Putrescine biosynthesis via agmatine pathway in Paramixta manurensis

Class: Amine and polyamine biosynthesis. Proteins placed by automatic annotation (unreviewed entries).

Sub-pathway: putrescine from agmatine
Step 1 of 1: agmatinase (EC 3.5.3.11). Genes: speB (PMPD1_3643, A0A6M8UCY8)
  agmatine + H2O = urea + putrescine [RHEA:13929]
